Organism: Homo sapiens
Evidence: text mining, prediction, high-throughput screens or automatic expansion of pathway diagrams; not curated as such by hand

Text-mined or predicted regulation:
- [this gene product] ([this gene product]) induces transcription of [this gene product] [ExTRI; PMID 23741008]
- Transcription factors without a cited paper, each regulates transcription of [this gene product]: CEBPA, CTCF, E2F1, EGR1, ESR1, ETS1, FOS, FOXA1, GATA3, HNF4A, STAT1 [PAZAR, DoRothEA confidence D]; SMAD4 [ReMap, DoRothEA confidence D]; TFAP2C [ARACNe-GTEx, PAZAR, DoRothEA confidence D]

Target: BCL11B
Identifier: Q9C0K0
Protein name: B-cell lymphoma/leukemia 11B